Methylglyoxal degradation in Blastochloris viridis

Class: Secondary metabolite metabolism. Proteins placed by automatic annotation (unreviewed entries).

Sub-pathway: (R)-lactate from methylglyoxal
Step 2 of 2: hydroxyacylglutathione hydrolase (EC 3.1.2.6). Genes: gloB (BVIRIDIS_29180, A0A0H5BEJ4)
  an S-(2-hydroxyacyl)glutathione + H2O = a 2-hydroxy carboxylate + glutathione + H(+) [RHEA:21864]
